Disease: amyotrophic lateral sclerosis type 24
Species: Mus musculus
Database: Rat Genome Database disease ontology annotations
Description: An amyotrophic lateral sclerosis that is characterized by adult-onset loss of motor neurons and that has material basis in heterozygous mutation in the NEK1 gene on chromosome 4q33.
Identifier: DOID:0081378
Synonyms: ALS24; amyotrophic lateral sclerosis 24
Parent terms: is a autosomal dominant disease; is a amyotrophic lateral sclerosis
Evidence codes: ISO sequence orthology

Genes annotated directly (1):
- Nek1 (NIMA (never in mitosis gene a)-related expressed kinase 1): ISO from OMIM; ISO from ClinVar PMID:21211617
